Homologous recombination - Shewanella psychrotolerans
KEGG pathway spsj03440
Organism: Shewanella psychrotolerans (Prokaryotes > Bacteria > other Gammaproteobacteria > Shewanella)
Derived from the reference map by orthology, which does not show that the pathway is active here.
Only part of this genome's gene assignments is listed here.
Class: Genetic Information Processing > Replication and repair

Genes:
* pnp (K0I62_13925): polyribonucleotide nucleotidyltransferase [K00962; EC 2.7.7.8]
* ruvC (K0I62_10760): crossover junction endodeoxyribonuclease RuvC [K01159; EC 3.1.21.10]
* dnaB (K0I62_16645): replicative DNA helicase [K02314; EC 5.6.2.3]
* dnaG (K0I62_15080): DNA primase [K02316; EC 2.7.7.101]
* polA (K0I62_18490): DNA polymerase I [K02335; EC 2.7.7.7]
* dnaE (K0I62_06195): DNA polymerase III subunit alpha [K02337; EC 2.7.7.7]
* dnaN (K0I62_00010): DNA polymerase III subunit beta [K02338; EC 2.7.7.7]
* holA (K0I62_04895): DNA polymerase III subunit delta [K02340; EC 2.7.7.7]
* holB (K0I62_11925): DNA polymerase III subunit delta' [K02341; EC 2.7.7.7]
* dnaQ (K0I62_10995): DNA polymerase III subunit epsilon [K02342; EC 2.7.7.7]
* dnaX (K0I62_08195): DNA polymerase III subunit gamma/tau [K02343; EC 2.7.7.7]
* priB (K0I62_16675): primosomal replication protein N [K02686]
* K0I62_16530: single-stranded DNA-binding protein [K03111]
* ruvB (K0I62_10750): holliday junction DNA helicase RuvB [K03551; EC 5.6.2.4]
* recA (K0I62_05300): recombination protein RecA [K03553]
* recD (K0I62_11105): exodeoxyribonuclease V alpha subunit [K03581; EC 3.1.11.5]
* recB (K0I62_11100): exodeoxyribonuclease V beta subunit [K03582; EC 3.1.11.5]
* recC (K0I62_11095): exodeoxyribonuclease V gamma subunit [K03583; EC 3.1.11.5]
* recO (K0I62_14785): DNA repair protein RecO (recombination protein O) [K03584]
* recF (K0I62_00015): DNA replication and repair protein RecF [K03629]
* recN (K0I62_05205): DNA repair protein RecN (Recombination protein N) [K03631]
* K0I62_09995: RecQ family ATP-dependent DNA helicase [K03654; EC 5.6.2.4]
* recG (K0I62_01645): ATP-dependent DNA helicase RecG [K03655; EC 5.6.2.4]
* K0I62_09600: UvrD-helicase domain-containing protein [K03657; EC 5.6.2.4]
* priA (K0I62_17375): primosomal protein N' (replication factor Y) (superfamily II helicase) [K04066; EC 5.6.2.4]
* recR (K0I62_08205): recombination protein RecR [K06187]
* recJ (K0I62_15570): single-stranded-DNA-specific exonuclease [K07462; EC 3.1.-.-]
